AGORA2 Gordonia rubripertincta NBRC 101908: Glutathione metabolism
Organism: Gordonia rubripertincta NBRC 101908
5 reactions and 10 genes.
Reactions are grouped by the subsystem they have in other AGORA2 strains.

1. (5-Glutamyl)-peptide:amino-acid 5-glutamyltransferase (5GLUP5T1), EC 2.3.2.2
   L-3-Cyanoalanine + L-glutamate + H+ <-> gamma-Glutamyl-beta-cyanoalanine + H2O  (cytoplasm)
   Genes: g.23931.CDS.4728
   MetaNetX MNXR74185

2. (5-Glutamyl)-peptide:amino-acid 5-glutamyltransferase (5GLUP5T2), EC 2.3.2.2
   L-3-Cyanoalanine + L-glutamate + 2 H+ -> gamma-Glutamyl-3-aminopropiononitrile + CO2 + H2O  (cytoplasm)
   Genes: g.23931.CDS.4728
   MetaNetX MNXR79647

3. Alanyl Aminopeptidase (Cys-Gly) (AMPTASECG), EC 3.4.11.1, 3.4.11.2, 3.4.11.23, 3.4.13.-, 3.4.13.18
   L-cysteinylglycine + H2O -> L-cysteine + Glycine  (cytoplasm)
   Genes: g.23931.CDS.1281 or g.23931.CDS.2914 or g.23931.CDS.2106 or g.23931.CDS.3202 or g.23931.CDS.1658 or g.23931.CDS.2808 or g.23931.CDS.2113
   Rhea 28786; KEGG R00899; MetaNetX MNXR95828

4. Gamma-glutamyltransferase (GGTA), EC 2.3.2.2
   L-cysteinylglycine + L-glutamate -> Reduced glutathione + H2O  (cytoplasm)
   Genes: g.23931.CDS.4728
   MetaNetX MNXR31648

5. Glutathione Peroxidase (GTHP), EC 1.11.1.9
   2 Reduced glutathione + Hydrogen peroxide -> Oxidized glutathione + 2 H2O  (cytoplasm)
   Genes: g.23931.CDS.177 or g.23931.CDS.4773 or g.23931.CDS.177 or g.23931.CDS.4773
   MetaNetX MNXR2828

Genes: g.23931.CDS.4728, g.23931.CDS.1281, g.23931.CDS.2914, g.23931.CDS.2106, g.23931.CDS.3202, g.23931.CDS.1658, g.23931.CDS.2808, g.23931.CDS.2113, g.23931.CDS.177, g.23931.CDS.4773